# LOC107807290 targets

Organism: Nicotiana tabacum
Source: PlantRegMap

Genes with the motif in their promoter (1772):
LOC107827819, LOC107802690, LOC107819672, LOC107771642, LOC107802831, LOC107818277, LOC107815734, LOC107824591, LOC107829379, LOC107822572, LOC107825480, LOC107765897, LOC107785413, LOC107772287, LOC107765677, LOC107807292, LOC107767222, LOC107818143, LOC107830968, LOC107795044, LOC107807933, LOC107803098, LOC107822470, LOC107792185, LOC107775020,
LOC107790471, LOC107815759, LOC107811130, LOC107762593, LOC107795208, LOC107762901, LOC107790030, LOC107813586, LOC107800293, LOC107797994, LOC107805641, LOC107826957, LOC107830388, LOC107796235, LOC107828151, LOC107824804, LOC107762548, LOC107766813, LOC107808922, LOC107798433, LOC107832708, LOC107813791, LOC107804144, LOC107782075, LOC107794759,
LOC107809527, LOC107822848, LOC107810682, LOC107778067, LOC107765167, LOC107815661, LOC107795808, LOC107800519, LOC107791479, LOC107785646, LOC107804961, LOC107800497, LOC107768014, LOC107809970, LOC107824500, LOC107773144, LOC107800589, LOC107791260, LOC107764285, LOC107797473, LOC107801783, LOC107770393, LOC107772214, LOC107784868, LOC107816201,
LOC107761885, LOC107801859, LOC107790666, LOC107818709, LOC107777620, LOC107799888, LOC107821536, LOC107821774, LOC107787432, LOC107778893, LOC107803887, LOC107822616, LOC107795376, LOC107771243, LOC107802255, LOC107829860, LOC107810100, LOC107779852, LOC107760373, LOC107794328, LOC107781080, LOC107808855, LOC107819593, LOC107775441, LOC107818426,
LOC107811234, LOC107775886, LOC107769812, LOC107816978, LOC107783933, LOC107794017, LOC107794249, LOC107778509, LOC107794568, LOC107824936, LOC107765254, LOC107810546, LOC107770016, LOC107784883, LOC107811845, LOC107780325, LOC107824536, LOC107761503, LOC107787009, LOC107779588, LOC107782385, LOC107764546, LOC107810047, LOC107765606, LOC107776300,
LOC107791551, LOC107807065, LOC107825532, LOC107801047, LOC107827902, LOC107821212, LOC107821026, LOC107804333, LOC107786581, LOC107780912, LOC107780374, LOC107792820, LOC107789178, LOC107771919, LOC107811004, LOC107787712, LOC107811677, LOC107832167, LOC107799996, LOC107791829, LOC107821937, LOC107779975, LOC107827386, LOC107799894, LOC107818225,
LOC107782776, LOC107799707, LOC107813160, LOC107791183, LOC107829220, LOC107799022, LOC107797888, LOC107822011, LOC107783516, LOC107808404, LOC107785793, LOC107811432, LOC107774046, LOC107778475, LOC107814029, LOC107766937, LOC107813976, LOC107759541, LOC107785756, LOC107801979, LOC107764050, LOC107797009, LOC107782681, LOC107774314, LOC107774404,
LOC107820162, LOC107775645, LOC107770606, LOC107787370, LOC107821746, LOC107769113, LOC107813167, LOC107792568, LOC107782380, LOC107813492, TRNAR-CCU, LOC107804328, LOC107815600, LOC107803466, LOC107789441, LOC107772918, LOC107792454, LOC107773691, LOC107808060, LOC107801395, LOC107822038, LOC107793926, LOC107776020, LOC107777231, LOC107809737,
LOC107828305, LOC107805241, LOC107798998, LOC107794567, LOC107794200, LOC107816382, LOC107804015, LOC107808212, LOC107801237, LOC107804733, LOC107763502, LOC107824669, LOC107784516, LOC107819291, LOC107766686, LOC107799576, LOC107775507, LOC107771194, LOC107764745, LOC107832781, LOC107774787, LOC107829967, LOC107832635, LOC107823416, LOC107769475,
LOC107781616, LOC107792425, LOC107801746, LOC107800948, LOC107764258, LOC107806746, LOC107771641, LOC107787093, LOC107789717, LOC107766947, LOC107821129, LOC107779884, LOC107793232, LOC107772727, LOC107804245, LOC107818798, LOC107787412, LOC107816143, LOC107789294, LOC107785540, LOC107829978, LOC107775861, LOC107785052, LOC107812792, LOC107802925,
LOC107791453, LOC107785589, LOC107775543, LOC107809794, LOC107781953, LOC107791775, LOC107831461, LOC107761024, LOC107761272, LOC107765859, LOC107777447, LOC107811676, LOC107773642, LOC107825778, LOC107778264, LOC107829892, LOC107777759, LOC107760487, LOC107795478, LOC107820469, LOC107767435, LOC107814743, LOC107792918, LOC107806785, LOC107829744,
LOC107826861, LOC107762919, LOC107779104, LOC107820367, LOC107764768, LOC107799785, LOC107817731, LOC107780184, LOC107762701, LOC107823349, LOC107790883, LOC107786327, LOC107816533, LOC107826885, LOC107827552, LOC107810112, LOC107792037, LOC107826161, LOC107775135, LOC107808454, LOC107772187, LOC107783581, LOC107817285, LOC107816672, LOC107794163,
LOC107770310, LOC107766869, LOC107807662, LOC107807254, LOC107802883, LOC107778552, LOC107782832, LOC107764235, LOC107794008, LOC107778042, LOC107776675, LOC107804645, LOC107777261, LOC107788283, LOC107818069, LOC107763885, LOC107821027, LOC107791987, LOC107812787, LOC107800733, LOC107799048, LOC107770481, LOC107790017, LOC107823258, LOC107776669,
LOC107770373, LOC107814412, LOC107773440, LOC107781623, LOC107816427, LOC107774438, LOC107830519, LOC107802895, LOC107759457, LOC107776761, LOC107786943, LOC107797349, LOC107761882, LOC107808816, LOC107767209, LOC107797758, LOC107789007, LOC107807115, LOC107818802, LOC107762125, LOC107795436, LOC107807955, LOC107778681, LOC107772660, LOC107824772,
LOC107791961, LOC107788928, LOC107767359, LOC107792636, LOC107818875, LOC107771260, LOC107771916, LOC107820613, LOC107761695, LOC107816782, LOC107790028, LOC107805035, LOC107807541, LOC107774801, LOC107826756, LOC107816403, LOC107774794, LOC107799658, LOC107830653, LOC107778857, LOC107788004, LOC107798879, LOC107821487, LOC107779013, LOC107804076,
LOC107786294, LOC107761368, LOC107766438, LOC107760386, LOC107759501, LOC107832105, LOC107788963, LOC107819020, LOC107822195, LOC107806624, LOC107771196, LOC107810015, LOC107761509, LOC107814836, LOC107821686, TRNAD-GUC, LOC107790508, LOC107817197, LOC107832784, LOC107829981, LOC107776992, LOC107800681, LOC107789457, LOC107829475, LOC107826660,
LOC107762194, LOC107820657, LOC107787493, LOC107780639, LOC107797909, LOC107813730, LOC107811994, LOC107794929, LOC107791774, LOC107762642, LOC107821119, LOC107761944, LOC107777451, LOC107799320, LOC107792892, LOC107760464, LOC107827672, LOC107827068, LOC107769977, LOC107811984, LOC107798798, LOC107829081, LOC107767846, LOC107773587, LOC107812854,
LOC107763957, LOC107819646, LOC107806206, LOC107819358, LOC107804274, LOC107796865, LOC107804300, LOC107823280, LOC107793129, LOC107828514, LOC107795543, LOC107816424, LOC107765764, LOC107767540, LOC107825693, LOC107765696, LOC107765433, LOC107816597, LOC107813856, LOC107769419, LOC107783642, LOC107823230, LOC107793146, LOC107829479, LOC107817417,
LOC107820762, LOC107830502, LOC107769532, LOC107816059, LOC107808279, LOC107827399, LOC107774955, LOC107777843, LOC107823767, LOC107821560, LOC107795239, LOC107759007, LOC107771833, LOC107808730, LOC107801691, LOC107816347, LOC107818619, LOC107795413, LOC107767426, LOC107820411, LOC107802666, LOC107797197, LOC107822743, LOC107769751, LOC107822024,
LOC107788501, LOC107774341, LOC107776021, LOC107785687, LOC107799211, LOC107829867, LOC107770744, LOC107814439, LOC107823562, LOC107794235, LOC107762404, LOC107777755, LOC107768997, LOC107779915, LOC107824430, LOC107806821, LOC107788379, LOC107768078, LOC107804268, LOC107776898, LOC107788616, LOC107779087, LOC107792467, LOC107774586, LOC107776228,
LOC107766053, LOC107830190, LOC107797101, LOC107820889, LOC107790573, LOC107827008, LOC107799392, LOC107780933, LOC107790374, LOC107786276, LOC107775413, LOC107807228, LOC107801753, LOC107804374, LOC107761532, LOC107819422, LOC107803210, LOC107801604, LOC107825543, LOC107797305, LOC107806259, LOC107772937, LOC107820017, LOC107809455, LOC107760214,
LOC107772411, LOC107776733, LOC107830450, LOC107789371, LOC107774553, LOC107789231, LOC107816439, LOC107789300, psbC, LOC107761337, LOC107823371, LOC107773439, LOC107785798, LOC107809075, LOC107783309, LOC107812095, LOC107771355, LOC107815770, LOC107776365, LOC107762948, LOC107783491, LOC107823032, LOC107794190, LOC107765627, LOC107778562,
LOC107799360, LOC107819531, LOC107782512, LOC107821678, LOC107799984, LOC107804367, LOC107792113, LOC107761511, LOC107798936, LOC107790872, LOC107816417, LOC107786769, LOC107822660, LOC107816662, LOC107815602, LOC107816166, LOC107771706, LOC107794387, LOC107789591, LOC107790090, LOC107823877, LOC107819529, LOC107826146, LOC107813301, LOC107806236,
LOC107794642, LOC107798862, LOC107809062, LOC107804635, LOC107772326, LOC107801057, LOC107794511, LOC107768733, LOC107783070, LOC107770378, LOC107828872, LOC107826336, LOC107766763, LOC107822905, LOC107800183, LOC107760942, LOC107791081, LOC107816146, LOC107805669, LOC107807455, LOC107788072, LOC107795627, LOC107807116, LOC107771936, LOC107786355,
LOC107794541, LOC107803222, LOC107811019, LOC107803501, LOC107763498, LOC107781236, LOC107813786, LOC107818715, LOC107785320, LOC107763014, LOC107806815, LOC107785463, LOC107819240, LOC107831055, LOC107831831, LOC107794655, LOC107803847, LOC107808546, LOC107789616, LOC107830393, LOC107801357, LOC107766369, LOC107763997, LOC107766172, LOC107769903,
LOC107786566, LOC107813146, LOC107832229, LOC107798489, LOC107783338, LOC107807612, LOC107803455, LOC107797082, LOC107789434, LOC107800637, LOC107803470, LOC107823527, LOC107821145, LOC107779526, LOC107829932, LOC107832815, LOC107770248, LOC107790002, LOC107792644, LOC107816678, LOC107822501, LOC107823415, LOC107765770, LOC107829957, LOC107822686,
LOC107787501, LOC107799876, LOC107783957, LOC107774272, LOC107766212, LOC107790223, LOC107828114, LOC107832753, LOC107826581, LOC107785832, LOC107817873, LOC107830793, LOC107825481, LOC107795639, LOC107787067, LOC107814010, LOC107766819, LOC107790727, LOC107823144, LOC107798432, LOC107804330, LOC107773909, LOC107829400, LOC107777300, LOC107813801,
LOC107762360, LOC107792435, LOC107771721, LOC107810110, LOC107775659, LOC107775678, LOC107765866, LOC107830303, LOC107810552, LOC107817929, LOC107831048, LOC107812527, LOC107768296, LOC107783596, LOC107821559, LOC107776882, LOC107793469, LOC107817612, LOC107787046, LOC107776758, LOC107820991, LOC107768598, LOC107784197, LOC107767576, LOC107780869,
LOC107770885, LOC107830058, LOC107765519, LOC107821702, LOC107811287, LOC107776583, LOC107823429, LOC107795284, LOC107790591, LOC107794464, LOC107809271, LOC107826856, LOC107806833, LOC107775050, LOC107760136, LOC107767564, LOC107808579, LOC107772379, LOC107768404, LOC107782463, LOC107761139, LOC107812766, LOC107777980, LOC107768051, LOC107771912,
LOC107793010, LOC107821816, LOC107782238, LOC107775850, LOC107788114, LOC107807074, LOC107804745, LOC107811697, LOC107823184, LOC107832774, LOC107804873, LOC107832788, LOC107793611, LOC107806631, LOC107813605, LOC107802980, LOC107829068, LOC107806754, LOC107772204, LOC107771384, LOC107787420, LOC107764384, LOC107762048, LOC107810975, LOC107798022,
LOC107823115, LOC107828995, LOC107812483, LOC107792480, LOC107802288, LOC107762174, LOC107791770, LOC107829240, LOC107828381, LOC107776491, LOC107830416, LOC107771413, LOC107766506, LOC107783790, LOC107828980, LOC107786988, LOC107811943, LOC107761642, LOC107809526, orf102, LOC107800298, LOC107821371, LOC107810779, LOC107819596, LOC107777582,
LOC107820093, LOC107819959, LOC107759772, LOC107820834, LOC107830771, LOC107829356, LOC107807077, LOC107800576, LOC107790955, LOC107779271, LOC107806763, LOC107783086, LOC107778134, LOC107762502, LOC107772251, LOC107768393, LOC107828954, LOC107826411, LOC107774407, LOC107787063, LOC107784687, LOC107827859, LOC107786144, LOC107798294, LOC107804967,
LOC107806400, LOC107763921, LOC107768546, LOC107791514, LOC107761869, LOC107788675, LOC107823321, LOC107828844, LOC107811470, LOC107778901, LOC107821388, LOC107763991, LOC107821362, LOC107779339, LOC107765047, LOC107789694, LOC107789700, LOC107808853, LOC107820817, LOC107795175, LOC107783775, TRNAK-UUU, LOC107797562, LOC107781324, LOC107786225,
LOC107763582, LOC107821294, LOC107785315, LOC107765899, LOC107783371, LOC107815443, LOC107799652, LOC107791112, LOC107763773, LOC107779919, LOC107774378, LOC107788803, LOC107801678, LOC107829787, LOC107813342, LOC107762193, LOC107819843, LOC107803158, LOC107804380, LOC107817113, LOC107802214, LOC107828640, LOC107827844, LOC107759986, LOC107807231,
LOC107826285, LOC107822079, LOC107767144, LOC107767451, LOC107794741, LOC107788929, LOC107764209, LOC107772107, LOC107820084, LOC107802766, TRNAC-GCA, LOC107796753, LOC107806275, LOC107822355, LOC107777181, LOC107765023, LOC107800495, LOC107812781, LOC107769859, LOC107777396, LOC107785046, LOC107793295, LOC107822957, LOC107831079, LOC107792800,
LOC107795123, LOC107811763, LOC107786325, LOC107766006, LOC107792771, LOC107814415, LOC107811608, LOC107780355, LOC107790937, LOC107767316, LOC107777743, LOC107801858, LOC107823833, LOC107824889, LOC107810422, LOC107825329, LOC107783998, LOC107762237, LOC107785105, LOC107821006, LOC107793566, LOC107789807, LOC107822929, LOC107779027, LOC107790798,
LOC107796360, LOC107766400, LOC107832513, LOC107779146, LOC107774583, LOC107765917, LOC107780072, LOC107814315, LOC107792555, LOC107812177, LOC107812670, LOC107774748, LOC107815807, LOC107761782, LOC107803397, LOC107818052, LOC107823717, LOC107826916, LOC107777132, LOC107767023, LOC107760412, LOC107789922, LOC107766983, LOC107812708, LOC107803136,
LOC107827956, LOC107767338, LOC107809102, LOC107784267, LOC107772939, LOC107806196, LOC107806964, LOC107792814, LOC107759300, LOC107778992, LOC107771907, LOC107828390, LOC107767618, LOC107808867, LOC107800572, LOC107812282, LOC107830060, LOC107806352, LOC107771524, LOC107763462, LOC107788914, LOC107816676, LOC107761058, LOC107770112, LOC107800024,
LOC107768710, LOC107814796, LOC107795844, LOC107821206, LOC107760683, LOC107802713, LOC107761601, LOC107760503, LOC107828099, LOC107803837, LOC107814629, LOC107759241, LOC107777877, LOC107786995, LOC107764022, LOC107829824, LOC107831921, LOC107759411, LOC107797230, LOC107816302, LOC107803093, LOC107795031, LOC107769508, LOC107769103, LOC107781876,
LOC107771357, LOC107820405, LOC107759873, LOC107809413, LOC107767581, LOC107776960, LOC107760060, LOC107810538, LOC107780839, LOC107828243, LOC107765333, LOC107810205, LOC107794003, LOC107831029, LOC107787903, LOC107809816, LOC107830477, LOC107799844, LOC107786825, LOC107809267, LOC107770117, LOC107780004, LOC107815566, LOC107807642, LOC107795920,
LOC107831708, LOC107804465, TRNAH-AUG, LOC107803444, LOC107793680, LOC107827374, LOC107789699, LOC107792666, LOC107812365, LOC107775549, LOC107769921, LOC107809074, LOC107794083, LOC107801684, LOC107822550, LOC107801900, LOC107765795, LOC107820374, LOC107780509, LOC107792102, LOC107778714, LOC107812647, LOC107772099, LOC107767373, LOC107769130,
LOC107785173, LOC107781049, LOC107767159, LOC107813750, LOC107761899, LOC107822828, LOC107782554, LOC107829965, LOC107828781, LOC107780881, LOC107813622, LOC107796182, LOC107778398, LOC107761326, LOC107774987, LOC107817382, LOC107769066, LOC107767387, LOC107810336, LOC107775002, LOC107778820, LOC107774398, LOC107795222, LOC107812892, LOC107819619,
LOC107811787, LOC107796586, LOC107818150, LOC107788850, LOC107767518, LOC107827863, LOC107811978, LOC107791186, LOC107806428, LOC107772012, LOC107821710, LOC107816752, LOC107822517, LOC107817848, LOC107814719, LOC107803858, LOC107761253, LOC107803393, LOC107765898, LOC107808068, LOC107770050, LOC107812020, LOC107796078, LOC107802647, LOC107831014,
LOC107784373, LOC107792307, LOC107824260, LOC107759586, LOC107759245, LOC107780163, LOC107785599, LOC107784372, LOC107764843, LOC107760725, LOC107780397, LOC107779902, LOC107783966, LOC107820018, LOC107808748, LOC107824699, LOC107815980, LOC107802931, LOC107778413, LOC107825636, LOC107830451, LOC107807679, LOC107802496, LOC107784852, LOC107789175,
LOC107767372, LOC107764749, LOC107776431, LOC107781631, LOC107765656, LOC107826650, LOC107815849, LOC107789149, LOC107798612, LOC107793142, LOC107764957, LOC107773805, LOC107794301, LOC107807114, LOC107813023, LOC107763211, LOC107806082, LOC107824552, LOC107792305, LOC107787133, LOC107821112, LOC107802231, LOC107791379, LOC107759568, LOC107814903,
LOC107769654, LOC107773234, LOC107788759, LOC107785117, LOC107779935, LOC107813600, LOC107798275, cox3, LOC107764249, LOC107791658, LOC107782303, LOC107771760, LOC107831635, LOC107769920, LOC107829650, LOC107813673, LOC107803324, LOC107786412, LOC107801313, LOC107832057, LOC107820355, LOC107820861, LOC107791792, LOC107828669, LOC107769550,
LOC107770455, LOC107807443, LOC107788477, LOC107818977, LOC107799866, LOC107821700, LOC107805360, LOC107794413, LOC107808205, LOC107759416, LOC107762514, LOC107795294, LOC107770355, LOC107797912, LOC107777547, LOC107816912, LOC107805027, LOC107792320, LOC107809429, LOC107788736, LOC107809355, LOC107803894, LOC107763703, LOC107774099, LOC107790938,
LOC107769648, LOC107818489, LOC107820626, LOC107807728, LOC107831807, LOC107817384, LOC107803655, LOC107782036, LOC107818503, LOC107807872, LOC107771320, LOC107791120, LOC107791852, LOC107816949, LOC107761514, LOC107766567, LOC107826685, LOC107763527, LOC107765084, LOC107780868, LOC107829975, LOC107778399, LOC107810836, LOC107769574, LOC107801145,
LOC107770610, LOC107822065, LOC107774284, LOC107831296, LOC107787430, LOC107776836, LOC107812690, LOC107783525, LOC107811220, LOC107794264, LOC107779287, LOC107811116, LOC107759152, LOC107773227, LOC107803350, LOC107832736, LOC107784123, LOC107826198, LOC107791051, LOC107814908, LOC107798016, LOC107780379, LOC107789999, LOC107765744, LOC107823692,
LOC107802757, LOC107814920, LOC107826567, LOC107822968, LOC107780623, LOC107787191, LOC107770765, LOC107812131, LOC107788511, LOC107762827, LOC107794928, LOC107801625, LOC107787371, LOC107774315, LOC107797237, LOC107815669, LOC107789060, LOC107798522, LOC107827209, LOC107819225, LOC107765682, LOC107772150, LOC107769062, LOC107825688, LOC107763698,
LOC107795882, LOC107803427, LOC107821676, LOC107810941, LOC107827488, LOC107774191, LOC107786481, LOC107800850, LOC107776885, LOC107787090, LOC107772410, LOC107809835, LOC107777678, LOC107797281, LOC107825117, LOC107771158, LOC107763487, LOC107782763, LOC107825972, LOC107790579, LOC107788196, LOC107819784, LOC107823752, LOC107788045, LOC107790437,
LOC107823076, LOC107788042, LOC107806325, LOC107830995, LOC107803696, LOC107785949, LOC107818805, LOC107801795, LOC107800458, LOC107786588, LOC107810721, LOC107789324, LOC107806172, LOC107797989, LOC107788631, LOC107779213, LOC107784585, LOC107761481, LOC107781036, LOC107804882, LOC107818369, LOC107767774, LOC107799230, LOC107812998, LOC107771903,
LOC107795603, LOC107765372, LOC107789042, LOC107804148, LOC107826890, LOC107771723, LOC107795121, LOC107826732, LOC107792631, LOC107808063, LOC107809726, LOC107801920, LOC107763604, LOC107761245, LOC107812847, LOC107794432, LOC107791842, LOC107798739, LOC107793301, LOC107789514, LOC107783543, LOC107759553, LOC107808470, LOC107824303, LOC107776107,
LOC107778171, LOC107810878, LOC107811855, LOC107791377, LOC107807066, LOC107766670, LOC107780948, LOC107813028, LOC107778095, LOC107782039, LOC107764941, LOC107824318, LOC107817446, LOC107804864, LOC107830121, LOC107762595, LOC107765391, LOC107785378, LOC107804981, LOC107800377, LOC107780363, LOC107790208, LOC107828924, LOC107791455, LOC107789239,
LOC107801962, LOC107777353, LOC107798487, LOC107788366, LOC107795774, LOC107817874, LOC107762308, LOC107784761, LOC107793431, LOC107826584, LOC107780715, LOC107785347, LOC107830802, LOC107778851, LOC107803812, LOC107830638, LOC107813362, LOC107763199, LOC107829187, LOC107800219, LOC107826483, LOC107785303, LOC107826049, LOC107811785, LOC107771628,
LOC107822257, LOC107784733, LOC107813141, LOC107783407, LOC107766495, LOC107782571, LOC107804021, LOC107808998, LOC107790045, LOC107786245, LOC107780508, LOC107783469, LOC107786637, LOC107765675, LOC107786567, LOC107816116, LOC107777026, LOC107822742, LOC107762412, LOC107821493, LOC107761983, LOC107798974, LOC107785479, LOC107776042, LOC107796466,
LOC107804302, LOC107788776, LOC107823513, LOC107779019, LOC107793859, TRNAS-AGA, LOC107813014, LOC107821270, LOC107798595, LOC107810390, LOC107819135, LOC107822980, LOC107822606, LOC107823479, LOC107832836, LOC107807800, LOC107767590, LOC107786297, LOC107815917, LOC107784935, LOC107808783, LOC107802133, LOC107802390, LOC107769644, LOC107806207,
LOC107819677, LOC107814773, LOC107799678, LOC107766354, LOC107831727, TRNAK-CUU, LOC107807754, LOC107774303, LOC107767526, LOC107791276, LOC107762863, TRNAF-GAA, LOC107773647, LOC107783514, LOC107771063, LOC107808906, LOC107790088, LOC107807158, LOC107795109, LOC107764469, LOC107776726, LOC107782140, LOC107823376, LOC107820612, LOC107808192,
LOC107819199, LOC107787931, LOC107831413, LOC107772616, LOC107807735, LOC107761991, LOC107765373, LOC107816356, LOC107814707, LOC107799025, LOC107795642, LOC107830540, LOC107769617, LOC107819148, LOC107767880, LOC107832091, LOC107803018, LOC107792827, LOC107777423, LOC107826486, LOC107817982, LOC107766801, LOC107781837, LOC107832110, LOC107776214,
LOC107793253, LOC107789666, LOC107827747, LOC107788086, LOC107822577, LOC107796745, LOC107780698, LOC107781322, LOC107821162, LOC107798007, LOC107771898, LOC107775096, LOC107763218, LOC107781467, LOC107786555, LOC107831766, LOC107779582, LOC107765366, LOC107820071, LOC107771813, LOC107776949, LOC107807431, LOC107769454, LOC107777697, LOC107815808,
LOC107772234, LOC107777513, LOC107787530, LOC107764594, LOC107791438, LOC107781808, LOC107831077, TRNAN-GUU, LOC107799122, LOC107806132, LOC107766165, LOC107771854, LOC107798191, LOC107775759, LOC107826488, LOC107813326, LOC107759919, LOC107760496, LOC107798979, LOC107795054, LOC107771128, LOC107803379, LOC107807911, LOC107791896, LOC107816609,
LOC107793027, LOC107826368, LOC107771462, LOC107802126, cox1, LOC107759435, LOC107779309, LOC107815976, LOC107790466, LOC107771513, LOC107791489, LOC107832837, LOC107821402, LOC107766439, LOC107782185, LOC107767146, LOC107776852, LOC107805364, LOC107773037, LOC107766087, LOC107771618, LOC107777415, LOC107772258, LOC107791448, LOC107797130,
LOC107817674, LOC107804837, LOC107759779, LOC107781573, LOC107819007, LOC107809985, LOC107810921, LOC107785234, LOC107819377, LOC107768563, LOC107827402, LOC107832261, LOC107826002, LOC107790693, LOC107817245, LOC107792596, LOC107778018, LOC107829964, LOC107813630, LOC107763571, LOC107793362, LOC107829735, LOC107802013, LOC107823593, LOC107763420,
LOC107782265, LOC107765657, LOC107799347, LOC107779243, LOC107775376, LOC107817227, LOC107794115, LOC107770907, LOC107765244, LOC107812667, LOC107809044, LOC107763594, LOC107809223, LOC107770344, LOC107808843, LOC107782171, LOC107815217, LOC107789198, LOC107781384, LOC107827923, LOC107770314, LOC107760972, LOC107765631, LOC107832244, LOC107818859,
LOC107805185, LOC107822396, LOC107785251, LOC107777224, LOC107767352, LOC107773906, LOC107828654, LOC107806170, TRNAR-ACG, LOC107770844, LOC107816210, LOC107760922, LOC107806972, LOC107763690, LOC107777028, LOC107783553, LOC107798260, LOC107790580, LOC107813443, LOC107792754, TRNAE-CUC, LOC107803378, LOC107786826, LOC107784707, LOC107806695,
LOC107810151, LOC107818066, LOC107817154, LOC107817781, LOC107805905, LOC107785940, LOC107817216, LOC107776037, LOC107832796, LOC107804828, LOC107820116, LOC107759891, LOC107824493, LOC107784121, LOC107792874, LOC107818019, LOC107798733, LOC107791682, LOC107810285, LOC107761211, LOC107778019, LOC107776920, LOC107777004, LOC107816547, LOC107823596,
LOC107811945, LOC107786828, LOC107782984, LOC107787369, LOC107764124, LOC107770441, LOC107796438, LOC107788662, LOC107802201, LOC107809300, LOC107825320, LOC107808258, LOC107772407, LOC107777478, LOC107769953, LOC107778747, LOC107809091, LOC107807657, LOC107796531, LOC107786279, LOC107831063, LOC107781280, LOC107773262, LOC107760679, LOC107814542,
LOC107763778, LOC107830214, LOC107801023, LOC107824475, LOC107829559, LOC107788520, LOC107788629, LOC107829217, LOC107779303, LOC107778441, LOC107790594, LOC107768398, LOC107828438, LOC107806016, LOC107766490, LOC107799287, LOC107821012, LOC107778306, LOC107807425, LOC107802955, LOC107787462, LOC107775293, LOC107761847, LOC107760222, LOC107773912,
LOC107826324, LOC107794340, LOC107805310, LOC107808374, LOC107774389, LOC107782520, LOC107768129, LOC107763049, LOC107807226, LOC107812281, LOC107808474, LOC107791662, LOC107793188, LOC107802031, LOC107780272, LOC107786381, LOC107815418, LOC107823060, LOC107808732, LOC107774596, LOC107832465, LOC107774086, LOC107832438, LOC107826845, LOC107818909,
LOC107760208, LOC107816647, LOC107832731, LOC107817295, LOC107789992, LOC107793929, LOC107826961, LOC107778461, LOC107804929, LOC107810593, LOC107794937, LOC107804911, LOC107768528, LOC107817735, LOC107826239, LOC107769749, LOC107789861, LOC107779368, LOC107808705, LOC107781116, LOC107824178, LOC107816079, LOC107767171, LOC107797732, LOC107820845,
LOC107810739, LOC107761602, LOC107802065, LOC107774189, trnR, LOC107818149, LOC107821288, LOC107804177, LOC107770049, LOC107807165, LOC107767703, LOC107825835, LOC107763011, LOC107815657, LOC107787751, LOC107809721, LOC107786584, LOC107814911, LOC107795072, LOC107828510, LOC107764274, LOC107809456
